# Tryptophan metabolism - Pyrococcus furiosus DSM 3638
KEGG pathway pfu00380
Organism: Pyrococcus furiosus DSM 3638 (Prokaryotes > Archaea > Methanobacteriota > Pyrococcus)
Derived from the reference map by orthology, which does not show that the pathway is active here.
Class: Metabolism > Amino acid metabolism

[Reactions]
- (Indol-3-yl)acetamide => Indole-3-acetate. (Indol-3-yl)acetamide + H2O <=> Indole-3-acetate + Ammonia (R03096, EC 3.5.1.4). Catalysed by amidase: PF1099.
- Acetoacetyl-CoA => Acetyl-CoA. 2 Acetyl-CoA <=> CoA + Acetoacetyl-CoA (R00238, EC 2.3.1.9). Catalysed by acetyl-CoA C-acetyltransferase: PF0973.

[Compounds on the reference map, across all species]
Acetyl-CoA; L-Tryptophan; Anthranilate; 2-Oxoadipate; L-Kynurenine; Indolepyruvate; Acetoacetyl-CoA; Tryptamine; Indole; Glutaryl-CoA; 3-Hydroxyanthranilate; Indole-3-acetaldehyde; 5-Hydroxy-L-tryptophan; Serotonin; Crotonoyl-CoA; Indole-3-acetate; Indole-3-ethanol; N-Acetylserotonin; 7,8-Dihydroxykynurenate; (S)-3-Hydroxybutanoyl-CoA; 7,8-Dihydro-7,8-dihydroxykynurenate; 4-(2-Aminophenyl)-2,4-dioxobutanoate; Melatonin; 4-Hydroxy-2-quinolinecarboxylic acid; 2-Aminophenol; 2-Aminophenoxazin-3-one; N-Acetylisatin; 2-Aminomuconate; N-Acetylindoxyl; Xanthurenic acid; (Indol-3-yl)acetamide; L-Formylkynurenine; 2,3-Dihydroxyindole; Indole-3-acetaldehyde oxime; 3-Indoleacetonitrile; 3-Hydroxy-L-kynurenine; (Indol-3-yl)glycolaldehyde; gamma-Oxalocrotonate; 2-Formylaminobenzaldehyde; Quinolinate; 2-Aminomuconate semialdehyde; 2-Amino-3-carboxymuconate semialdehyde; 5-Hydroxyindoleacetaldehyde; 5-Hydroxyindoleacetate; 3-Hydroxykynurenamine; 4,8-Dihydroxyquinoline; 5-Hydroxykynurenamine; 4,6-Dihydroxyquinoline; Cinnavalininate; 5-(3'-Carboxy-3'-oxopropenyl)-4,6-dihydroxypicolinate; Formyl-N-acetyl-5-methoxykynurenamine; 6-Hydroxymelatonin; 3-Methylindolepyruvate; 4-(2-Amino-3-hydroxyphenyl)-2,4-dioxobutanoate; 5-Hydroxyindolepyruvate; Formyl-5-hydroxykynurenamine; 5-Hydroxy-N-formylkynurenine; 5-Hydroxykynurenine; 4-(2-Amino-5-hydroxyphenyl)-2,4-dioxobutanoate; Formylanthranilate; 5-(2'-Formylethyl)-4,6-dihydroxypicolinate; 5-(2'-Carboxyethyl)-4,6-dihydroxypicolinate; 5-(3'-Carboxy-3'-oxopropyl)-4,6-dihydroxypicolinate; Indoxyl; 5-Methoxytryptamine; 5-Methoxyindoleacetate; 6-Hydroxykynurenate; 8-Methoxykynurenate; 3-Methoxyanthranilate; 5-Hydroxyindoleacetylglycine; 3-Methyldioxyindole; 2-Formaminobenzoylacetate; Glucobrassicin; N-Methylserotonin; N-Methyltryptamine; Skatole; Picolinic acid; Indolylmethylthiohydroximate; Indolylmethyl-desulfoglucosinolate; S-(Indolylmethylthiohydroximoyl)-L-cysteine; N-Hydroxyl-tryptamine; (R)-(Indol-3-yl)lactate; 2-Oxoindole-3-acetate

[Related pathways]
- Glycolysis / Gluconeogenesis; Benzoate degradation; Phenylalanine, tyrosine and tryptophan biosynthesis; Aminobenzoate degradation; Nicotinate and nicotinamide metabolism
